Organism: Brucella cytisi. Proteins placed by automatic annotation (unreviewed entries).

Member: 6-carboxytetrahydropterin synthase (EC 4.1.2.50). Genes: BLA27_16520 (A0A1J6IBW2)
  7,8-dihydroneopterin 3'-triphosphate + H2O = 6-carboxy-5,6,7,8-tetrahydropterin + triphosphate + acetaldehyde + 2 H(+) [RHEA:27966]
Member: 7-carboxy-7-deazaguanine synthase (EC 4.3.99.3). Genes: queE (BLA27_16515, A0A1J6HWD4)
  6-carboxy-5,6,7,8-tetrahydropterin + H(+) = 7-carboxy-7-carbaguanine + NH4(+) [RHEA:27974]
Member: 7-cyano-7-deazaguanine synthase (EC 6.3.4.20). Genes: queC (BLA27_16525, A0A1J6HJ63)
  7-carboxy-7-carbaguanine + NH4(+) + 2 ATP = 7-cyano-7-carbaguanine + 2 AMP + 2 diphosphate + 2 H(+) [RHEA:27982]

Pathway: 7-cyano-7-deazaguanine biosynthesis (purine metabolism) in Brucella cytisi.
